# Adenine and Adenosine Salvage II (PW548120)

Organism: Escherichia coli (strain 55989 / EAEC)
Category: Metabolic
Propagated by homology from PW002071

## Proteins
Purine nucleoside phosphorylase deoD-type

## Genes in the diagram
yjcD, deoD, recC, yegV

## Compounds and other labels in the diagram
Adenine; Adenosine; Adenosine diphosphate; Adenosine triphosphate; Ammonium; Aspartate; Hydrogen Ion; Inosine; Inosinic acid; Phosphate; Protein; Ribose 1-phosphate; Water

## Description
The salvage of adenine begins with adenine being transporter into the cytosol through a adeP hydrogen symporter. Once in the cytosol adenine is degraded by reacting with a ribose-1-phosphate through an adenosine phosphorylase resulting in the release of a phosphate and adenosine. Adenosine is then deaminated by reacting with water, a hydrogen ion and an adenosine deaminase resulting in the release of an ammonium and a inosine . Inosine can then be phosphorylated through an ATP driven inosine kinase resulting in the release of an ADP, a hydrogen ion and a IMP